Initial triggering of complement

Organism: Gallus gallus
Source: Reactome R-GGA-166663; GO: complement activation (GO:0006956)

Inferred computationally, by protein orthology, from the curated human pathway; names of forms and residue numbers follow that pathway's proteins.

Parent pathway: Complement cascade
Contains the pathways:
- Creation of C4 and C2 activators
- Alternative complement activation

Steps in order:

Step 1: C4b binds to cell surface
Reaction: Cell surface [plasma membrane] + C4A(20-675):C4A(1454-1744):S-(L-isoglutamyl)-L-cysteine-C4A(757-1446) [extracellular region] → Cell surface:C4b [plasma membrane]
Where:
  C4A(20-675):C4A(1454-1744):S-(L-isoglutamyl)-L-cysteine-C4A(757-1446) = complex of C4(20-675), S-(L-isoglutamyl)-L-cysteine-C4A(757-1446), C4(1454-1744)
  S-(L-isoglutamyl)-L-cysteine-C4A(757-1446): with S-(L-isoglutamyl)-L-cysteine at 1010
  Cell surface:C4b = complex of Cell surface, C4b
  C4b = any of deamidated-Q1013-C4A-derived C4b, deamidated, estrer-crosslinked-Q1013-C4B-derived C4b
  deamidated-Q1013-C4A-derived C4b = complex of C4(20-675), dNQ-C4A(757-1446), C4(1454-1744)
  dNQ-C4A(757-1446): with deamidated L-glutamine at 1013
  deamidated, estrer-crosslinked-Q1013-C4B-derived C4b = complex of C4(20-675), C4(1454-1744), dNQ, ester crosslinked-C4B(757-1446)
  dNQ, ester crosslinked-C4B(757-1446): with deamidated L-glutamine at 1013, ester crosslinked residues at 1013
References, PMID: 7391573, 6332733, 12791093, 8495193, 8538770, 9914899
Leads to: step 2

Step 2: Formation of Classical C3 convertase (C4b:C2a complex)
Reaction: C2 [extracellular region] + Cell surface:C4b [plasma membrane] → Cell surface:C4b:C2a [plasma membrane]
Where:
  Cell surface:C4b:C2a = complex of C2, Cell surface:C4b
References, PMID: 6019133
Leads on, in another pathway, to: CD55 (DAF) binds C3bBb, C4bC2a (in Regulation of Complement cascade); Cleavage of C3 by C3 convertases (in Activation of C3 and C5)

Members (sub-pathways included) (42): A0A1D5PIR0, A0A8V0XA34, A0A8V0XA79, A0A8V0XA97, A0A8V0XAD3, A0A8V0XDT2, A0A8V0XE11, A0A8V0XE86, A0A8V0XE96, A0A8V0XEJ5, A0A8V0XGU7, A0A8V0XH58, A0A8V0XJY0, A0A8V0XKS3, A0A8V0XKX6, A0A8V0XKY1, A0A8V0XL67, A0A8V0XL71, A0A8V0XL81, A0A8V0ZXR0, A0A8V0ZXT0, A0A8V0ZYR1, A0A8V1A2X7, A0A8V1A2Y7, A0A8V1A3P2, A0A8V1A3W0, A0A8V1A609, A0A8V1A7S7, C1QA, C1QB, C1QC, C1R, C1S, C2, C3, C4, COLEC11, CRPL1, FCN2, LOC101747602, MASP1, MASP2